N(7)-methylguanine-tRNA biosynthesis in Mycolicibacterium rutilum

Class: tRNA modification. Proteins placed by automatic annotation (unreviewed entries).

Member: tRNA (guanine(46)-N(7))-methyltransferase (EC 2.1.1.33). Genes: trmB (SAMN04489835_0907, A0A1H6IWT6)
  guanosine(46) in tRNA + S-adenosyl-L-methionine = N(7)-methylguanosine(46) in tRNA + S-adenosyl-L-homocysteine [RHEA:42708]
